One subsystem of KBase model GCF_000179575.2, a genome-scale metabolic model of Methanothermococcus okinawensis IH1: 5 reactions and 1 gene.
The model file names no subsystems; reactions are grouped by the subsystem or pathway that their identifiers have in BiGG, VMH, KEGG or MetaCyc, so a group may be only a fragment of its pathway.

1. L-Isoleucine:2-oxoglutarate aminotransferase, EC 2.6.1.42
   2-Oxoglutarate + L-Isoleucine <=> L-Glutamate + 3MOP  (cytosol)
   Genes: ilvE
   KEGG R02199

2. L-Valine:2-oxoglutarate aminotransferase, EC 2.6.1.42, 2.6.1.6
   2-Oxoglutarate + L-Valine <=> L-Glutamate + 3-Methyl-2-oxobutanoate  (cytosol)
   Genes: ilvE
   KEGG R01214

3. L-Leucine:2-oxoglutarate aminotransferase, EC 2.6.1.42, 2.6.1.6, 2.6.1.67
   2-Oxoglutarate + L-Leucine <=> L-Glutamate + 4MOP  (cytosol)
   Genes: ilvE
   KEGG R01090

4. (S)-3-Hydroxy-3-methylglutaryl-CoA hydro-lyase (trans-3-methylglutaconyl-CoA-forming), EC 4.2.1.18
   HMG-CoA => H2O + 3-Methylglutaconyl-CoA  (cytosol)
   KEGG R02085

5. 3-Methylcrotonoyl-CoA:carbon-dioxide ligase (ADP-forming), EC 6.4.1.4
   ADP + Phosphate + H+ + 3-Methylglutaconyl-CoA => ATP + H2CO3 + Dimethylacryloyl-CoA  (cytosol)
   KEGG R04138

Subsystem: Valine, leucine and isoleucine degradation